# Biosynthesis of various plant secondary metabolites - Idiomarina piscisalsi
KEGG pathway ipi00999
Organism: Idiomarina piscisalsi (Prokaryotes > Bacteria > other Gammaproteobacteria > Idiomarina)
Genes are placed on KEGG's reference pathway by orthology. The organism may not use every step.
Class: Metabolism > Biosynthesis of other secondary metabolites

## Reactions
- L-Methionine => S-Adenosyl-L-methionine. Orthophosphate + Diphosphate + S-Adenosyl-L-methionine <=> ATP + L-Methionine + H2O (R00177, EC 2.5.1.6). Catalysed by S-adenosylmethionine synthetase: metK (CEW91_02140).
- 3-Dehydroshikimate => 3,5-Dehydroshikimate. 3-Dehydroshikimate + NADP+ <=> 3,5-Dehydroshikimate + NADPH + H+ (R12885, EC 1.1.1.25). Catalysed by shikimate dehydrogenase: CEW91_12160.
